MapMan bin: Chromatin organisation > post-translational histone modification > histone lysine methylation > class-I histone methyltransferase activities > PRC2 histone methylation complex > associated protein factors
Species: Gossypium hirsutum
Database: MapMan bin assignment (PLAZA 5.0)
Identifier: 12.3.3.2.1.2
Parent bin: Chromatin organisation > post-translational histone modification > histone lysine methylation > class-I histone methyltransferase activities > PRC2 histone methylation complex
Child terms with annotated genes: Chromatin organisation > post-translational histone modification > histone lysine methylation > class-I histone methyltransferase activities > PRC2 histone methylation complex > associated protein factors > PRC2-recruiting factor (TRB) (6); Chromatin organisation > post-translational histone modification > histone lysine methylation > class-I histone methyltransferase activities > PRC2 histone methylation complex > associated protein factors > PRC2-VRN-interacting factor (VIN3/VEL) (6); Chromatin organisation > post-translational histone modification > histone lysine methylation > class-I histone methyltransferase activities > PRC2 histone methylation complex > associated protein factors > chromatin-silencing modulator (BLI) (19); Chromatin organisation > post-translational histone modification > histone lysine methylation > class-I histone methyltransferase activities > PRC2 histone methylation complex > associated protein factors > chromatin-silencing modulator (ALP2) (2); Chromatin organisation > post-translational histone modification > histone lysine methylation > class-I histone methyltransferase activities > PRC2 histone methylation complex > associated protein factors > histone H3 methylation reader (PWO) (10); Chromatin organisation > post-translational histone modification > histone lysine methylation > class-I histone methyltransferase activities > PRC2 histone methylation complex > associated protein factors > histone H3 demethylase (ICU11/CP) (4)

Chromatin organisation > post-translational histone modification > histone lysine methylation > class-I histone methyltransferase activities > PRC2 histone methylation complex > associated protein factors > PRC2-recruiting factor (TRB) (6):
- Gohir.D11G209000
- Gohir.A02G151200
- Gohir.D03G029100
- Gohir.A03G182000
- Gohir.A11G214400
- Gohir.D02G203700

Chromatin organisation > post-translational histone modification > histone lysine methylation > class-I histone methyltransferase activities > PRC2 histone methylation complex > associated protein factors > PRC2-VRN-interacting factor (VIN3/VEL) (6):
- Gohir.A05G004280
- Gohir.D08G030100
- Gohir.A08G019500
- Gohir.D05G005000
- Gohir.A05G021500
- Gohir.D05G023000

Chromatin organisation > post-translational histone modification > histone lysine methylation > class-I histone methyltransferase activities > PRC2 histone methylation complex > associated protein factors > chromatin-silencing modulator (BLI) (19):
- Gohir.D08G229150
- Gohir.D01G077750
- Gohir.D11G243366
- Gohir.D08G165950
- Gohir.D08G175500
- Gohir.A09G201200
- Gohir.D06G084232
- Gohir.A11G239380
- Gohir.D03G086101
- Gohir.D09G057732
- Gohir.D11G226200
- Gohir.D09G195400
- Gohir.D06G132966
- Gohir.D10G146700
- Gohir.D04G116566
- Gohir.D02G032600
- Gohir.D01G060866
- Gohir.A02G025400
- Gohir.D02G158575

Chromatin organisation > post-translational histone modification > histone lysine methylation > class-I histone methyltransferase activities > PRC2 histone methylation complex > associated protein factors > chromatin-silencing modulator (ALP2) (2):
Gohir.D04G000050, Gohir.D04G000080

Chromatin organisation > post-translational histone modification > histone lysine methylation > class-I histone methyltransferase activities > PRC2 histone methylation complex > associated protein factors > histone H3 methylation reader (PWO) (10):
Gohir.A02G139300, Gohir.A05G133600, Gohir.A09G080600, Gohir.A10G062200, Gohir.A13G155200, Gohir.D03G050000, Gohir.D05G135500, Gohir.D09G080600, Gohir.D10G063900, Gohir.D13G160000

Chromatin organisation > post-translational histone modification > histone lysine methylation > class-I histone methyltransferase activities > PRC2 histone methylation complex > associated protein factors > histone H3 demethylase (ICU11/CP) (4):
- Gohir.A03G079900
- Gohir.D02G103900
- Gohir.A06G119700
- Gohir.D06G124800
